EMBL GEMs Ruminococcaceae bacterium KHP2: Transport, extracellular
Organism: Ruminococcaceae bacterium KHP2
26 reactions and 9 genes.
The model file names no subsystems; reactions are grouped by the subsystem or pathway that their identifiers have in BiGG, VMH, KEGG or MetaCyc, so a group may be only a fragment of its pathway.

1. Acetaldehyde reversible transport
   Acetaldehyde [extracellular space] <-> Acetaldehyde [cytosol]
   Genes: none (spontaneous)

2. L alanine reversible transport via proton symport
   L-Alanine [extracellular space] + H+ [extracellular space] <-> L-Alanine [cytosol] + H+ [cytosol]
   Genes: WP_028513478.1

3. Alanine-Sodium symporter
   L-Alanine [extracellular space] + Sodium [extracellular space] -> L-Alanine [cytosol] + Sodium [cytosol]
   Genes: WP_028513478.1

4. D arabinose reversible transport
   D Arabinose [extracellular space] <-> D Arabinose [cytosol]

5. Benzoate transport (diffusion)
   Benzoate [extracellular space] <-> Benzoate [cytosol]
   Genes: none (spontaneous)

6. Lysine/Cadaverine antiporter
   1,5-Diaminopentane [cytosol] + H+ [extracellular space] + L-Lysine [extracellular space] -> H+ [cytosol] + L-Lysine [cytosol] + 1,5-Diaminopentane [extracellular space]

7. CO2 transporter via diffusion
   CO2 [extracellular space] <-> CO2 [cytosol]
   Genes: none (spontaneous)

8. M-diaminopimelic acid ABC transport
   ATP [cytosol] + H2O [cytosol] + Meso-2,6-Diaminoheptanedioate [extracellular space] -> Meso-2,6-Diaminoheptanedioate [cytosol] + ADP [cytosol] + H+ [cytosol] + Phosphate [cytosol]

9. D lactate transport via proton symport
   H+ [extracellular space] + D-Lactate [extracellular space] <-> H+ [cytosol] + D-Lactate [cytosol]

10. Glyceraldehyde facilitated diffusion
   D-Glyceraldehyde [extracellular space] <-> D-Glyceraldehyde [cytosol]

11. Glycolate transport via proton symport, reversible
   Glycolate [extracellular space] + H+ [extracellular space] <-> Glycolate [cytosol] + H+ [cytosol]

12. Glycine reversible transport via proton symport
   Glycine [extracellular space] + H+ [extracellular space] <-> Glycine [cytosol] + H+ [cytosol]
   Genes: WP_028513478.1

13. H2O transport via diffusion
   H2O [extracellular space] <-> H2O [cytosol]
   Genes: WP_084328687.1 (can also be spontaneous)

14. H2St
   Hydrogen sulfide [extracellular space] <-> Hydrogen sulfide [cytosol]
   Genes: none (spontaneous)

15. L-idonate transport via proton symport, reversible, EC 3.6.3
   H+ [extracellular space] + L-Idonate [extracellular space] <-> H+ [cytosol] + L-Idonate [cytosol]

16. Potassium reversible transport  via proton symport
   H+ [extracellular space] + Potassium [extracellular space] -> H+ [cytosol] + Potassium [cytosol]
   Genes: WP_028511561.1 or WP_084329902.1 or (WP_028511561.1 and WP_084329836.1)

17. Melibiose transport in via symport
   H+ [extracellular space] + Melibiose [extracellular space] -> H+ [cytosol] + Melibiose [cytosol]
   Genes: WP_084329901.1

18. Nicotinamide acid uptake
   Nicotinamide [extracellular space] -> Nicotinamide [cytosol]

19. Ammonia reversible transport
   Ammonium [extracellular space] <-> Ammonium [cytosol]
   Genes: WP_084329366.1 (can also be spontaneous)

20. O2 transport  diffusion
   O2 [extracellular space] <-> O2 [cytosol]
   Genes: none (spontaneous)

21. L proline reversible transport via proton symport
   H+ [extracellular space] + L-Proline [extracellular space] <-> H+ [cytosol] + L-Proline [cytosol]
   Genes: WP_084328986.1

22. Na+/Proline-L symporter
   Sodium [extracellular space] + L-Proline [extracellular space] -> Sodium [cytosol] + L-Proline [cytosol]
   Genes: WP_084328986.1

23. Spermidine transport out via proton antiport
   Spermidine [cytosol] + H+ [extracellular space] -> H+ [cytosol] + Spermidine [extracellular space]

24. Succinate transport via proton symport
   H+ [extracellular space] + Succinate [extracellular space] <-> H+ [cytosol] + Succinate [cytosol]

25. Uracil transport via facilated diffusion
   Uracil [extracellular space] <-> Uracil [cytosol]
   Genes: WP_051601658.1

26. Xanthosine transport in via proton symport
   H+ [extracellular space] + Xanthosine [extracellular space] <-> H+ [cytosol] + Xanthosine [cytosol]